EMBL GEMs Hymenobacter aerophilus DSM 13606: NAD Metabolism
Organism: Hymenobacter aerophilus DSM 13606
5 reactions and 4 genes.
The model file names no subsystems; reactions are grouped by the subsystem or pathway that their identifiers have in BiGG, VMH, KEGG or MetaCyc, so a group may be only a fragment of its pathway.

1. Nicotinamide ribonucleotide phosphohydrolase, EC 3.1.3.5
   H2O + NMN → Phosphate + N Ribosylnicotinamide C11H15N2O5  (cytosol)
   Genes: WP_019949174.1 or WP_019949470.1 or WP_033426094.1

2. Purine nucleoside phosphorylase, EC 2.4.2.1
   Phosphate + N Ribosylnicotinamide C11H15N2O5 ⇌ H+ + Nicotinamide + Alpha-D-Ribose 1-phosphate  (cytosol)
   Genes: WP_019948020.1

3. Nucleotide phosphatase, EC 2.4.2.1
   H+ + Nicotinate + Alpha-D-Ribose 1-phosphate → Phosphate + Nicotinate D-ribonucleoside  (cytosol)
   Genes: WP_019948020.1

4. Nicotinate D-ribonucleotide synthase (ATP), EC 2.7.1.173
   ATP + Nicotinate D-ribonucleoside → ADP + H+ + Nicotinate D-ribonucleotide  (cytosol)
   Genes: WP_033426094.1

5. 5'-nucleotidase, EC 3.1.3.5
   H2O + Nicotinate D-ribonucleotide → Phosphate + Nicotinate D-ribonucleoside  (cytosol)
   Genes: WP_019949174.1 or WP_019949470.1

Genes: WP_033426094.1, WP_019949174.1, WP_019949470.1, WP_019948020.1